Hydrogen sulfide biosynthesis in Candidatus Sulfobium mesophilum

Class: Sulfur metabolism. Proteins placed by automatic annotation (unreviewed entries).

Sub-pathway: sulfite from sulfate
Step 1 of 3: sulfate adenylyltransferase (EC 2.7.7.4). Genes: sat (NBG4_690002, A0A2U3QJY2)
  sulfate + ATP + H(+) = adenosine 5'-phosphosulfate + diphosphate [RHEA:18133]
Step 2 of 3: adenylyl-sulfate kinase (EC 2.7.1.25). Genes: cysC (NBG4_130032, A0A2U3QF18)
  adenosine 5'-phosphosulfate + ATP = 3'-phosphoadenylyl sulfate + ADP + H(+) [RHEA:24152]
